Pathway: C5-Branched dibasic acid metabolism - Thermatribacter velox
KEGG pathway tvx00660
Organism: Thermatribacter velox (Prokaryotes > Bacteria > Atribacterota > Thermatribacter)
Genes are placed on KEGG's reference pathway by orthology. The organism may not use every step.
Only part of this genome's gene assignments is listed here.
Class: Metabolism > Carbohydrate metabolism

Reactions
* (R)-2-Methylmalate <=> 2-Methylmaleate. (R)-2-Methylmalate <=> 2-Methylmaleate + H2O (R03896, EC 4.2.1.35). Catalysed by 3-isopropylmalate/(R)-2-methylmalate dehydratase small subunit: QBE54_10035.
* 2-Methylmaleate <=> D-erythro-3-Methylmalate. 2-Methylmaleate + H2O <=> D-erythro-3-Methylmalate (R03898, EC 4.2.1.35). Catalysed by 3-isopropylmalate/(R)-2-methylmalate dehydratase small subunit: QBE54_10035.
* Pyruvate => (S)-2-Acetolactate. (S)-2-Acetolactate + CO2 <=> 2 Pyruvate (R00226, EC 2.2.1.6). Catalysed by acetolactate synthase I/II/III large subunit: ilvB (QBE54_10010); acetolactate synthase I/III small subunit: ilvN (QBE54_10015).
